Riboflavin biosynthesis in Glarea lozoyensis ATCC 20868

Class: Cofactor biosynthesis. Proteins placed by automatic annotation (unreviewed entries).

Sub-pathway: 2-hydroxy-3-oxobutyl phosphate from D-ribulose 5-phosphate
Step 1 of 1: 3,4-dihydroxy-2-butanone-4-phosphate synthase (EC 4.1.99.12). Genes: GLAREA_04559 (S3DMQ1)
  D-ribulose 5-phosphate = (2S)-2-hydroxy-3-oxobutyl phosphate + formate + H(+) [RHEA:18457]

Sub-pathway: riboflavin from 2-hydroxy-3-oxobutyl phosphate and 5-amino-6-(D-ribitylamino)uracil
Step 1 of 2: 6,7-dimethyl-8-ribityllumazine synthase (EC 2.5.1.78). Genes: GLAREA_00441 (S3DBG5)
  (2S)-2-hydroxy-3-oxobutyl phosphate + 5-amino-6-(D-ribitylamino)uracil = 6,7-dimethyl-8-(1-D-ribityl)lumazine + phosphate + 2 H2O + H(+) [RHEA:26152]
